AMP biosynthesis via de novo pathway in Sphingomonas turrisvirgatae

Class: Purine metabolism. Proteins placed by automatic annotation (unreviewed entries).

Sub-pathway: AMP from IMP
Step 1 of 2: adenylosuccinate synthase (EC 6.3.4.4). Genes: purA (BFL28_08875, A0A1E3M154)
  IMP + L-aspartate + GTP = N(6)-(1,2-dicarboxyethyl)-AMP + GDP + phosphate + 2 H(+) [RHEA:15753]
Step 2 of 2: adenylosuccinate lyase (EC 4.3.2.2). Genes: BFL28_04285 (A0A1E3LT67)
  (2S)-2-[5-amino-1-(5-phospho-beta-D-ribosyl)imidazole-4-carboxamido]succinate = 5-amino-1-(5-phospho-beta-D-ribosyl)imidazole-4-carboxamide + fumarate [RHEA:23920]
  N(6)-(1,2-dicarboxyethyl)-AMP = fumarate + AMP [RHEA:16853]
